Organism: Saccharum spontaneum
Source: MapMan bin assignment (PLAZA 5.0)

Genes assigned to this bin (4):
Sspon.01G0015410-1P, Sspon.01G0015410-1A, Sspon.01G0015410-2B, Sspon.01G0015410-3D

MapMan bin: Solute transport > carrier-mediated transport > glycerate:glycolate transporter (PLGG1)
Identifier: 24.2.18
Parent bin: Solute transport > carrier-mediated transport
